# Steroid biosynthesis - Gordonia polyisoprenivorans
KEGG pathway gpo00100
Organism: Gordonia polyisoprenivorans (Prokaryotes > Bacteria > Actinomycetota > Gordonia)
The steps and any description are KEGG's general ones. This genome's genes are matched to them by orthology.
Class: Metabolism > Lipid metabolism

## Reactions
Obtusifoliol => 4alpha-Methyl-5alpha-ergosta-8,14,24(28)-trien-3beta-ol. Obtusifoliol + 3 [Reduced NADPH---hemoprotein reductase] + 3 Oxygen <=> 4alpha-Methyl-5alpha-ergosta-8,14,24(28)-trien-3beta-ol + Formate + 3 [Oxidized NADPH---hemoprotein reductase] + 4 H2O (R05731, EC 1.14.14.154). Catalysed by sterol 14alpha-demethylase: cyp (GPOL_c37060).
Lanosterol => 4,4-Dimethyl-5alpha-cholesta-8,14,24-trien-3beta-ol. Lanosterol + 3 [Reduced NADPH---hemoprotein reductase] + 3 Oxygen <=> 4,4-Dimethyl-5alpha-cholesta-8,14,24-trien-3beta-ol + Formate + 3 [Oxidized NADPH---hemoprotein reductase] + 4 H2O (R05640, EC 1.14.14.154). Catalysed by sterol 14alpha-demethylase: cyp.
Lanosterol => 4,4-Dimethyl-5alpha-cholesta-8,14,24-trien-3beta-ol. Lanosterol + 6 Reduced ferredoxin + 6 H+ + 3 Oxygen <=> 4,4-Dimethyl-5alpha-cholesta-8,14,24-trien-3beta-ol + Formate + 6 Oxidized ferredoxin + 4 H2O (R12323, EC 1.14.15.36). Catalysed by sterol 14alpha-demethylase: cyp.

## Compounds on the reference map, across all species
Cholesterol; trans,trans-Farnesyl diphosphate; Squalene; (S)-2,3-Epoxysqualene; 7-Dehydrocholesterol; Lathosterol; Calcidiol; Calcitriol; Ergosterol; Lanosterol; beta-Sitosterol; Campesterol; Desmosterol; Cycloartenol; Obtusifoliol; Cycloeucalenol; Cholesterol ester; Presqualene diphosphate; 5alpha-Cholest-8-en-3beta-ol; Fecosterol; 4alpha-Methylzymosterol; 7-Dehydrodesmosterol; 14-Demethyllanosterol; 24,25-Dihydrolanosterol; Zymosterol; 5alpha-Cholesta-7,24-dien-3beta-ol; Ergosta-5,7,22,24(28)-tetraen-3beta-ol; Vitamin D2; Stigmasterol; Vitamin D3; Secalciferol; Brassicasterol; Isofucosterol; 24-Methylidenecycloartanol; 4,4-Dimethyl-5alpha-cholesta-8,14,24-trien-3beta-ol; 4alpha-Methyl-5alpha-ergosta-8,14,24(28)-trien-3beta-ol; 24-Methylenelophenol; 24-Ethylidenelophenol; 4alpha-Methylfecosterol; Episterol; 5-Dehydroepisterol; 24-Methylenecholesterol; Delta7-Avenasterol; 5-Dehydroavenasterol; 4alpha-Methylzymosterol-4-carboxylate; 3-Keto-4-methylzymosterol; 4,4-Dimethyl-5alpha-cholesta-8-en-3beta-ol; Calcitetrol; 24-epi-Campesterol; 4alpha-Carboxy-5alpha-cholesta-8,24-dien-3beta-ol; 3beta-Hydroxy-4beta,14alpha-dimethyl-9beta,19-cyclo-5alpha-ergost-24(24(1))-en-4alpha-carboxylate; 3beta-Hydroxyergosta-7,24(24(1))-dien-4alpha-carboxylate; 4alpha-Carboxy-stigmasta-7,24(24(1))-dien-3beta-ol; Cycloeucalenone; Episterone; Avenastenone; Zymosterone

## Related pathways
Terpenoid backbone biosynthesis; Steroid degradation
